A KEGG organism pathway
Organism: Pseudomonas extremorientalis 1502IPR-01
Genes are placed on KEGG's reference pathway by orthology. The organism may not use every step.
Only part of this genome's gene assignments is listed here.

Reactions
- Urea => CO2. Urea + H2O <=> CO2 + 2 Ammonia (R00131, EC 3.5.1.5). Catalysed by urease subunit alpha: ureC (LUU92_03035).
- Urea => HCO3-. Urea + 2 H2O <=> HCO3- + 2 Ammonia (R13420, EC 3.5.1.5). Catalysed by urease subunit alpha: ureC.

Name of this pathway: Atrazine degradation - Pseudomonas extremorientalis 1502IPR-01
KEGG pathway pext00791
Class: Metabolism > Xenobiotics biodegradation and metabolism
